AMP biosynthesis via de novo pathway in Nocardia uniformis

Class: Purine metabolism. Proteins placed by automatic annotation (unreviewed entries).

Sub-pathway: AMP from IMP
Step 1 of 2: adenylosuccinate synthase (EC 6.3.4.4). Genes: purA (HLB23_17295, A0A849BYL5), purA (HLB23_37650, A0A849CKH5)
  IMP + L-aspartate + GTP = N(6)-(1,2-dicarboxyethyl)-AMP + GDP + phosphate + 2 H(+) [RHEA:15753]
Step 2 of 2: adenylosuccinate lyase (EC 4.3.2.2). Genes: HLB23_38045 (A0A849CFJ1)
  N(6)-(1,2-dicarboxyethyl)-AMP = fumarate + AMP [RHEA:16853]
  (2S)-2-[5-amino-1-(5-phospho-beta-D-ribosyl)imidazole-4-carboxamido]succinate = 5-amino-1-(5-phospho-beta-D-ribosyl)imidazole-4-carboxamide + fumarate [RHEA:23920]
